Isopentenyl diphosphate biosynthesis via mevalonate pathway in Candida tropicalis MYA-3404

Class: Isoprenoid biosynthesis. Proteins placed by automatic annotation (unreviewed entries).

Sub-pathway: isopentenyl diphosphate from (R)-mevalonate
Step 1 of 3: mevalonate kinase (EC 2.7.1.36). Genes: CTRG_03414 (C5MBH2)
  (R)-mevalonate + ATP = (R)-5-phosphomevalonate + ADP + H(+) [RHEA:17065]
Step 2 of 3: phosphomevalonate kinase (EC 2.7.4.2). Genes: CTRG_00230 (C5M2E1)
  (R)-5-phosphomevalonate + ATP = (R)-5-diphosphomevalonate + ADP [RHEA:16341]
Step 3 of 3: diphosphomevalonate decarboxylase (EC 4.1.1.33). Genes: CTRG_04280 (C5MDY8)
  (R)-5-diphosphomevalonate + ATP = isopentenyl diphosphate + ADP + CO2 + phosphate [RHEA:23732]
